EMBL GEMs Pseudonocardia acaciae DSM 45401: Transport, Outer Membrane
Organism: Pseudonocardia acaciae DSM 45401
8 reactions and 1 gene.
The model file names no subsystems; reactions are grouped by the subsystem or pathway that their identifiers have in BiGG, VMH, KEGG or MetaCyc, so a group may be only a fragment of its pathway.

- 2-Dehydro-D-gluconate [extracellular space] <-> 2-Dehydro-D-gluconate [periplasm]. Ketogluconate transport via diffusion  extracellular to periplasm, no gene assigned.
- 3-Oxoadipate [extracellular space] <-> 3-Oxoadipate [periplasm]. 3OXOADPt LPAREN ex RPAREN, no gene assigned.
- N-Acetylneuraminate [extracellular space] <-> N-Acetylneuraminate [periplasm]. N-acetylneuraminate transport via diffusion (extracellular to periplasm), no gene assigned.
- Arsenate [extracellular space] <-> Arsenate [periplasm]. Arsenate transporter (extracellular to periplasm), no gene assigned.
- Benzoate [extracellular space] <-> Benzoate [periplasm]. Benzoate transport via diffusion (extracellular to periplasm), no gene assigned.
- 4-Hydroxyphenylacetate [extracellular space] <-> 4-Hydroxyphenylacetate [periplasm]. 4-hydroxyphenylacetate transport via diffusion (extracellular to periplasm), encoded by WP_028923250.1.
- Protoheme [periplasm] -> Protoheme [extracellular space]. Protoheme transport irreversible out via diffusion (periplasm to extracellular), no gene assigned.
- Trans 4 Hydroxycinnamate [extracellular space] <-> Trans 4 Hydroxycinnamate [periplasm]. T4HCINNM transport via diffusion  extracellular to periplasm, no gene assigned.